Glutathione redox reactions I

Organism: Capsicum annuum
Source: Plant Reactome R-CAN-1119437

Inferred computationally, by protein orthology, from the curated rice pathway; names of forms and residue numbers follow that pathway's proteins.

Part of: Cofactor biosyntheses

Steps in order:

Reaction 1: glutathione peroxidase
Inputs: H2O2 + 2 GSH
Outputs: GSSG + 2 H2O
Location: cytosol
Catalysed by: Glutathione peroxidase., glutathione peroxidase activity (EC 1.11.1.9)
Where:
  GSH = glutathionate(1-)
  GSSG = glutathione disulfide(2-)
  Glutathione peroxidase. = any of Homologues of glutathione peroxidase domain containing protein (LOC_OS03G24380.1), LOC107848506, Homologues of glutathione peroxidase domain containing protein (LOC_OS04G46960.1), LOC107875737
  Homologues of glutathione peroxidase domain containing protein (LOC_OS03G24380.1) = any of T459_23590, LOC107875254
  Homologues of glutathione peroxidase domain containing protein (LOC_OS04G46960.1) = any of T459_30628, LOC107850817
Next: step 2

Reaction 2: Glutathione-disulfide reductase
Inputs: GSSG + NADPH + H+
Outputs: 2 GSH + NADP+
Location: cytosol
Catalysed by: Glutathione-disulfide reductase., glutathione-disulfide reductase (NADPH) activity (EC 1.8.1.7)
Where:
  Glutathione-disulfide reductase. = any of T459_07473, Homologues of glutathione-disulfide reductase (LOC_OS03G06740.1)
  Homologues of glutathione-disulfide reductase (LOC_OS03G06740.1) = any of T459_08909, T459_08876
Next: step 1

Genes (9): LOC107848506, LOC107850817, LOC107875254, LOC107875737, T459_07473, T459_08876, T459_08909, T459_23590, T459_30628